# Cell cycle organisation > cytokinesis > preprophase microtubule organization > microtubule orientation regulator (CLASP)

Organism: Trifolium pratense
Source: MapMan bin assignment (PLAZA 5.0)

Genes assigned to this bin (2):
- TPR.G35800
- TPR.G7556

Identifier: 13.4.1.4
Parent bin: Cell cycle organisation > cytokinesis > preprophase microtubule organization
